Alginate biosynthesis in Diaphorobacter aerolatus

Class: Glycan biosynthesis. Proteins placed by automatic annotation (unreviewed entries).

Other members. Genes: H9K75_11330 (A0A7H0GPU2), H9K75_11350 (A0A7H0GPU6)
